Organism: Rattus norvegicus (translated from human by orthology)

Regulation collected from pathway and interaction resources:
Nr1h3 induces transcription of [this gene product] [ExTRI, NTNU.Curated; PMID 20837115]

Target: Lpcat3
Identifier: Q5FVN0
Protein name: Lysophospholipid acyltransferase 5